Cytoskeleton organisation > microtubular network > Kinesin microtubule-based motor protein activities > motor protein (Kinesin-8)
Davidia involucrata, MapMan bin assignment (PLAZA 5.0)

Identifier: 20.1.3.7
Parent bin: Cytoskeleton organisation > microtubular network > Kinesin microtubule-based motor protein activities

Genes assigned to this bin (4):
Dinv26989 Dinv36884 Dinv36996 Dinv38602
